Organism: Manihot esculenta
Source: MapMan bin assignment (MapMan store resource 540)

Genes assigned to this bin (2):
- LOC110615498 (26S proteasome regulatory subunit S10B homolog B)
- manes.s096100

MapMan bin: Protein homeostasis > ubiquitin-proteasome system > 26S proteasome > 19S regulatory particle > base subcomplex > regulatory component RPT4
Identifier: 19.2.5.2.1.4
Parent bin: Protein homeostasis > ubiquitin-proteasome system > 26S proteasome > 19S regulatory particle > base subcomplex
